Organism: Homo sapiens

Predicted complexes listed under this subunit:
1. KIR3DL1, [this subunit] [hu.MAP2]

Subunit: KIR3DS1